Organism: Homo sapiens
Evidence: text mining, prediction, high-throughput screens or automatic expansion of pathway diagrams; not curated as such by hand

Text-mined or predicted regulation:
- Transcription factors without a cited paper, each regulates transcription of [this gene product]: BCL11A, EBF1, IRF4, PAX5, SPI1 [ENCODE-distal]; BRCA1, ETS1, YY1, ZBTB33 [ENCODE-proximal]

Target: TMEM79
Identifier: Q9BSE2
Protein name: Transmembrane protein 79